Organism: Porcisia hertigi. Proteins placed by automatic annotation (unreviewed entries).

Sub-pathway: AMP from adenosine
Step 1 of 1: adenosine kinase (EC 2.7.1.20). Genes: JKF63_02887 (A0A836HT19), JKF63_02888 (A0A836I5B9), JKF63_01924 (A0A836L4E1)
  adenosine + ATP = AMP + ADP + H(+) [RHEA:20824]

Pathway: AMP biosynthesis via salvage pathway (purine metabolism) in Porcisia hertigi.
